MapMan bin: Cell wall organisation > hemicellulose > xyloglucan > biosynthesis > 1,4-beta-glucan synthase (CSLC)
Species: Brassica oleracea
Database: MapMan bin assignment (PLAZA 5.0)
Identifier: 21.2.1.1.1
Parent bin: Cell wall organisation > hemicellulose > xyloglucan > biosynthesis

Genes assigned to this bin (8):
- BolC1t00724H
- BolC2t11529H
- BolC3t15690H
- BolC3t16548H
- BolC7t44245H
- BolC7t46326H
- BolC8t51486H
- BolC9t53306H
